Pyrimidine catabolism in Prevotella nanceiensis DSM 19126
Subsystem of AGORA2 Prevotella nanceiensis DSM 19126, a genome-scale metabolic model of Prevotella nanceiensis DSM 19126, version 2.01. It holds 12 reactions and 10 genes.
Reactions are grouped by the subsystem they have in other AGORA2 strains.

reaction | equation | compartment | EC | gene rule | PMID
dCMP deaminase irreversible | dCMP + Water + proton -> dUMP + Ammonium | cytoplasm | - | g.29667.CDS.1917 | -
5-Nucleotidase (dUMP) | dUMP + Water -> Deoxyuridine + hydrogenphosphate | cytoplasm | 3.1.3.5, 3.1.3.89 | g.29667.CDS.1061 or g.29667.CDS.640 or g.29667.CDS.1495 or g.29667.CDS.1762 | -
dCTP aminohydrolase (dUMP-forming) | dCTP + 2 Water -> dUMP + Ammonium + Diphosphate | cytoplasm | - | g.29667.CDS.682 | -
Dihydropyrimidinase (5, 6-Dihydrouracil) | 5,6-dihydrouracil + Water -> N-carbamoyl-beta-alaninate + proton | cytoplasm | 3.5.2.2 | g.29667.CDS.1967 | -
Dihydropyrimidinase (Dihydrothymine) | 5,6-dihydrothymine + Water -> 3-Ureidoisobutyrate + proton | cytoplasm | 3.5.2.2 | g.29667.CDS.1967 | -
DUTP Diphosphatase | dUTP + Water -> dUMP + proton + Diphosphate | cytoplasm | 3.6.1.-, 3.6.1.23, 3.6.1.9 | g.29667.CDS.172 or g.29667.CDS.1131 | -
5-Nucleotidase (UMP) | Water + UMP -> hydrogenphosphate + Uridine | cytoplasm | 3.1.3.5 | g.29667.CDS.1061 or g.29667.CDS.640 or g.29667.CDS.1495 | -
5-Nucleotidase (dCMP) | dCMP + Water -> Deoxycytidine + hydrogenphosphate | cytoplasm | 3.1.3.5, 3.1.3.89 | g.29667.CDS.1061 or g.29667.CDS.1495 or g.29667.CDS.640 | -
Deoxycytidine Deaminase | Deoxycytidine + Water + proton -> Deoxyuridine + Ammonium | cytoplasm | 3.5.4.5 | g.29667.CDS.682 or g.29667.CDS.569 | -
5-Nucleotidase (CMP) | CMP + Water -> Cytidine + hydrogenphosphate | cytoplasm | 3.1.3.5, 3.1.3.91 | g.29667.CDS.1061 or g.29667.CDS.1495 or g.29667.CDS.640 | -
Cytidine Deaminase | Cytidine + Water + proton -> Ammonium + Uridine | cytoplasm | 3.5.4.5 | g.29667.CDS.682 or g.29667.CDS.569 | -
5-Nucleotidase (dTMP) | dTMP + Water -> hydrogenphosphate + Thymidine | cytoplasm | 3.1.3.35, 3.1.3.5, 3.1.3.89 | g.29667.CDS.1495 or g.29667.CDS.640 or g.29667.CDS.1061 | -

Genes: g.29667.CDS.682, g.29667.CDS.569, g.29667.CDS.1917, g.29667.CDS.1967, g.29667.CDS.172, g.29667.CDS.1131, g.29667.CDS.1061, g.29667.CDS.640, g.29667.CDS.1495, g.29667.CDS.1762